MapMan bin: RNA processing > organelle machinery > RNA modification > C-to-U RNA editing > PPR-type RNA editing factor activities > RNA editing factor (CREF3)
Species: Populus trichocarpa
Database: MapMan bin assignment (PLAZA 5.0)
Identifier: 16.11.3.3.4.33
Parent bin: RNA processing > organelle machinery > RNA modification > C-to-U RNA editing > PPR-type RNA editing factor activities

Genes assigned to this bin (1):
- LOC18106573 (pentatricopeptide repeat-containing protein At3g14330)
